Purine nucleoside salvage in Halobacillus mangrovi

Class: Purine metabolism. Proteins placed by automatic annotation (unreviewed entries).

Member: purine-nucleoside phosphorylase (EC 2.4.2.1). Genes: HM131_17310 (A0A1W5ZZ38)
  a purine D-ribonucleoside + phosphate = a purine nucleobase + alpha-D-ribose 1-phosphate [RHEA:19805]
Member: purine-nucleoside phosphorylase (EC 2.4.2.1). Genes: HM131_10190 (A0A1W5ZV91)
  a purine 2'-deoxy-D-ribonucleoside + phosphate = a purine nucleobase + 2-deoxy-alpha-D-ribose 1-phosphate [RHEA:36431]
